HERC5
Organism: Homo sapiens
Evidence: text mining, prediction, high-throughput screens or automatic expansion of pathway diagrams; not curated as such by hand
Identifier: Q9UII4
Protein name: E3 ISG15--protein ligase HERC5

Text-mined or predicted regulation:
Transcription factors without a cited paper, each regulates transcription of HERC5: BCL11A, BCL3, HDAC2, JUND, SIN3A, TAF7 [ENCODE-distal]; CEBPA, E2F4, EGR1, ETS1, FOXA1, GATA3, MITF, TFAP2C, TP53 [PAZAR, DoRothEA confidence D]; CTCF [ENCODE-proximal, PAZAR, DoRothEA confidence D]; ESR2 [ReMap, DoRothEA confidence D]; FOXP1, STAT1 [ARACNe-GTEx, PAZAR, DoRothEA confidence D]